Organism: Marchantia polymorpha
Source: MapMan bin assignment (MapMan store resource 538)

Genes assigned to this bin (1):
- mapoly0076s0086

MapMan bin: Protein homeostasis > ubiquitin-proteasome system > membrane-associated protein degradation > ER-associated protein degradation (ERAD) > HRD1 E3 ubiquitin ligase complex > associated plant-specific component EBS7
Identifier: 19.2.4.2.1.5
Parent bin: Protein homeostasis > ubiquitin-proteasome system > membrane-associated protein degradation > ER-associated protein degradation (ERAD) > HRD1 E3 ubiquitin ligase complex
